Organism: Marisediminicola antarctica. Proteins placed by automatic annotation (unreviewed entries).

Member: ribonucleoside-diphosphate reductase (EC 1.17.4.1). Genes: BHD05_05880 (A0A7L5AHL4), BHD05_05875 (A0A7L5AK60)
  a 2'-deoxyribonucleoside 5'-diphosphate + [thioredoxin]-disulfide + H2O = a ribonucleoside 5'-diphosphate + [thioredoxin]-dithiol [RHEA:23252]

Pathway: DNA replication (genetic information processing) in Marisediminicola antarctica.
